EMBL GEMs Salipaludibacillus aurantiacus S9: Amino Acid Metabolism
Organism: Salipaludibacillus aurantiacus S9
3 reactions and 4 genes.
The model file names no subsystems; reactions are grouped by the subsystem or pathway that their identifiers have in BiGG, VMH, KEGG or MetaCyc, so a group may be only a fragment of its pathway.

1. L-alanine dehydrogenase, EC 1.4.1.1
   L-Alanine + H2O + Nicotinamide adenine dinucleotide -> H+ + Nicotinamide adenine dinucleotide - reduced + Ammonium + Pyruvate  (cytosol)
   Genes: WP_093049876.1

2. Glutamate synthase (Ferredoxin)
   2-Oxoglutarate + L-Glutamine + 2 H+ + Ferredoxin (reduced form 4:2) -> 2 L-Glutamate + Ferredoxin (oxidized form 4:2)  (cytosol)
   Genes: WP_093049347.1

3. Ornithine transacetylase, EC 2.3.1.35
   N2-Acetyl-L-ornithine + L-Glutamate <-> N-Acetyl-L-glutamate + Ornithine  (cytosol)
   Genes: WP_093053776.1 or WP_093054771.1